Galactose metabolism in Neoroseomonas marina

Class: Carbohydrate metabolism. Proteins placed by automatic annotation (unreviewed entries).

Member: UDP-glucose 4-epimerase (EC 5.1.3.2). Genes: galE (GWK16_00200, A0A848E6B1)
  UDP-alpha-D-glucose = UDP-alpha-D-galactose [RHEA:22168]
